L-proline degradation into L-glutamate in Nitratireductor basaltis

Class: Amino-acid degradation. Proteins placed by automatic annotation (unreviewed entries).

Sub-pathway: L-glutamate from L-proline
Step 2 of 2: L-glutamate gamma-semialdehyde dehydrogenase (EC 1.2.1.88); proline dehydrogenase (EC 1.5.5.2). Genes: EL18_00833 (A0A084UA28)
  L-glutamate 5-semialdehyde + NAD(+) + H2O = L-glutamate + NADH + 2 H(+) [RHEA:30235]
  L-proline + a quinone = (S)-1-pyrroline-5-carboxylate + a quinol + H(+) [RHEA:23784]
